One carbon pool by folate - Candidatus Nanohalobium constans
KEGG pathway ncon00670
Organism: Candidatus Nanohalobium constans (Prokaryotes > Archaea > Nanohalarchaeota > Nanohalobium)
The steps and any description are KEGG's general ones. This genome's genes are matched to them by orthology.
Class: Metabolism > Metabolism of cofactors and vitamins

[Reactions]
- Tetrahydrofolate <=> 5,10-Methylenetetrahydrofolate. 5,10-Methylenetetrahydrofolate + Glycine + H2O <=> Tetrahydrofolate + L-Serine (R00945, EC 2.1.2.1). Catalysed by glycine hydroxymethyltransferase: glyA (LC1Nh_0157).
- 5,10-Methylenetetrahydrofolate <=> Dihydrofolate. dUMP + 5,10-Methylenetetrahydrofolate <=> Dihydrofolate + dTMP (R02101, EC 2.1.1.45). Catalysed by thymidylate synthase: thyA (LC1Nh_0155).
- Dihydrofolate <=> Tetrahydrofolate. Tetrahydrofolate + NAD+ <=> Dihydrofolate + NADH + H+ (R00936, EC 1.5.1.3). Catalysed by dihydrofolate reductase: folA (LC1Nh_0153).
- Dihydrofolate <=> Tetrahydrofolate. Tetrahydrofolate + NADP+ <=> Dihydrofolate + NADPH + H+ (R00939, EC 1.5.1.3). Catalysed by dihydrofolate reductase: folA.
- Folate => Tetrahydrofolate. Tetrahydrofolate + 2 NAD+ <=> Folate + 2 NADH + 2 H+ (R00937, EC 1.5.1.3). Catalysed by dihydrofolate reductase: folA.
- Folate => Tetrahydrofolate. Tetrahydrofolate + 2 NADP+ <=> Folate + 2 NADPH + 2 H+ (R00940, EC 1.5.1.3). Catalysed by dihydrofolate reductase: folA.
- Folate <=> Dihydrofolate. Dihydrofolate + NAD+ <=> Folate + NADH + H+ (R02235, EC 1.5.1.3). Catalysed by dihydrofolate reductase: folA.
- Folate <=> Dihydrofolate. Dihydrofolate + NADP+ <=> Folate + NADPH + H+ (R02236, EC 1.5.1.3). Catalysed by dihydrofolate reductase: folA.
